Phenylalanine metabolism - Cupriavidus sp. USMAHM13
KEGG pathway ccup00360
Organism: Cupriavidus sp. USMAHM13 (Prokaryotes > Bacteria > Betaproteobacteria > Cupriavidus)
Genes are placed on KEGG's reference pathway by orthology. The organism may not use every step.
Class: Metabolism > Amino acid metabolism

[Trans-cinnamate degradation, trans-cinnamate => acetyl-CoA (module M00545, complete in this genome)]
1) trans-Cinnamate => cis-3-(3-Carboxyethenyl)-3,5-cyclohexadiene-1,2-diol. Reaction R06783. No gene is listed for this step.
2) cis-3-(3-Carboxyethenyl)-3,5-cyclohexadiene-1,2-diol => trans-2,3-Dihydroxycinnamate. Reaction R06785. No gene is listed for this step.
3) From the substrate of step 1: trans-Cinnamate => trans-3-Hydroxycinnamate. Reaction R06781. No gene is listed for this step.
4) trans-3-Hydroxycinnamate => trans-2,3-Dihydroxycinnamate. trans-3-Hydroxycinnamate + Oxygen + NADH + H+ <=> trans-2,3-Dihydroxycinnamate + H2O + NAD+ (R06787, EC 1.14.13.127). Catalysed by 3-(3-hydroxy-phenyl)propionate hydroxylase: BKK81_23890, BKK81_18745, BKK81_21915.
5) trans-2,3-Dihydroxycinnamate => 2-Hydroxy-6-ketononatrienedioate. trans-2,3-Dihydroxycinnamate + Oxygen <=> 2-Hydroxy-6-ketononatrienedioate (R06788, EC 1.13.11.16). Catalysed by 2,3-dihydroxyphenylpropionate 1,2-dioxygenase: mhpB (BKK81_25720).
6) 2-Hydroxy-6-ketononatrienedioate => 2-Hydroxy-2,4-pentadienoate. 2-Hydroxy-6-ketononatrienedioate + H2O <=> 2-Hydroxy-2,4-pentadienoate + Fumarate (R06789, EC 3.7.1.14). Catalysed by 2-hydroxy-6-oxonona-2,4-dienedioate hydrolase: BKK81_19915, BKK81_25410.
7) 2-Hydroxy-2,4-pentadienoate => 4-Hydroxy-2-oxopentanoate. 2-Hydroxy-2,4-pentadienoate + H2O <=> 4-Hydroxy-2-oxopentanoate (R02601, EC 4.2.1.80). Catalysed by 2-keto-4-pentenoate hydratase: BKK81_06165, BKK81_23755, BKK81_25725, BKK81_23315.
8) 4-Hydroxy-2-oxopentanoate => Acetaldehyde. Acetaldehyde + Pyruvate <=> 4-Hydroxy-2-oxopentanoate (R00750, EC 4.1.3.39). Catalysed by 4-hydroxy 2-oxovalerate aldolase: BKK81_05965.
9) Acetaldehyde <=> Acetyl-CoA. Acetaldehyde + CoA + NAD+ <=> Acetyl-CoA + NADH + H+ (R00228, EC 1.2.1.10). Catalysed by acetaldehyde dehydrogenase: BKK81_05960.

[Phenylacetate degradation, phenylaxetate => acetyl-CoA/succinyl-CoA (module M00878, partly present)]
1) Phenylacetic acid => Phenylacetyl-CoA. ATP + Phenylacetic acid + CoA <=> AMP + Diphosphate + Phenylacetyl-CoA (R02539, EC 6.2.1.30). Catalysed by phenylacetate-CoA ligase: BKK81_17895, BKK81_12230.
2) Phenylacetyl-CoA => 2-(1,2-Epoxy-1,2-dihydrophenyl)acetyl-CoA. Phenylacetyl-CoA + Oxygen + NADPH + H+ <=> 2-(1,2-Epoxy-1,2-dihydrophenyl)acetyl-CoA + H2O + NADP+ (R09838, EC 1.14.13.149). Catalysed by ring-1,2-phenylacetyl-CoA epoxidase subunit PaaA: BKK81_00650, BKK81_12260, BKK81_30780; ring-1,2-phenylacetyl-CoA epoxidase subunit PaaB: BKK81_12255, BKK81_00655; ring-1,2-phenylacetyl-CoA epoxidase subunit PaaC: BKK81_12250, BKK81_00660; ring-1,2-phenylacetyl-CoA epoxidase subunit PaaD: BKK81_12245, BKK81_00665; ring-1,2-phenylacetyl-CoA epoxidase subunit PaaE: BKK81_12240, BKK81_00670.
3) 2-(1,2-Epoxy-1,2-dihydrophenyl)acetyl-CoA <=> 2-Oxepin-2(3H)-ylideneacetyl-CoA (R09837, EC 5.3.3.18). Catalysed by 2-(1,2-epoxy-1,2-dihydrophenyl)acetyl-CoA isomerase: BKK81_17885, BKK81_01005, BKK81_20315, BKK81_30745, BKK81_18700.
4) 2-Oxepin-2(3H)-ylideneacetyl-CoA => 3-Oxo-5,6-dehydrosuberyl-CoA semialdehyde. Reaction R09836. No gene is listed for this step.
5) 3-Oxo-5,6-dehydrosuberyl-CoA semialdehyde => 3-Oxo-5,6-dehydrosuberyl-CoA. Reaction R09820. No gene is listed for this step.
6) 3-Oxo-5,6-dehydrosuberyl-CoA => 5-Carboxy-2-pentenoyl-CoA. 3-Oxo-5,6-dehydrosuberyl-CoA + CoA <=> 5-Carboxy-2-pentenoyl-CoA + Acetyl-CoA (R09839, EC 2.3.1.223). Catalysed by 2-(1,2-epoxy-1,2-dihydrophenyl)acetyl-CoA isomerase: BKK81_17885, BKK81_01005, BKK81_20315, BKK81_30745, BKK81_18700.
7) 5-Carboxy-2-pentenoyl-CoA => (3S)-3-Hydroxyadipyl-CoA. 5-Carboxy-2-pentenoyl-CoA + H2O <=> (3S)-3-Hydroxyadipyl-CoA (R06942, EC 4.2.1.17). Catalysed by enoyl-CoA hydratase: BKK81_17750.
8) (3S)-3-Hydroxyadipyl-CoA => 3-Oxoadipyl-CoA. (3S)-3-Hydroxyadipyl-CoA + NAD+ <=> 3-Oxoadipyl-CoA + NADH + H+ (R06941, EC 1.1.1.157). Catalysed by 3-hydroxybutyryl-CoA dehydrogenase: BKK81_03860, BKK81_08275, BKK81_31055.
9) 3-Oxoadipyl-CoA => Succinyl-CoA. Reaction R00829. No gene is listed for this step.

[Further reactions]
  3-(2,3-Dihydroxyphenyl)propanoate => 2-Hydroxy-6-oxonona-2,4-diene-1,9-dioate. 3-(2,3-Dihydroxyphenyl)propanoate + Oxygen <=> 2-Hydroxy-6-oxonona-2,4-diene-1,9-dioate (R04376, EC 1.13.11.16). Catalysed by 2,3-dihydroxyphenylpropionate 1,2-dioxygenase: mhpB.
  2-Hydroxy-6-oxonona-2,4-diene-1,9-dioate => Succinate + 2-Hydroxy-2,4-pentadienoate. 2-Hydroxy-2,4-pentadienoate + Succinate <=> 2-Hydroxy-6-oxonona-2,4-diene-1,9-dioate + H2O (R02603, EC 3.7.1.14). Catalysed by 2-hydroxy-6-oxonona-2,4-dienedioate hydrolase: BKK81_19915, BKK81_25410.
  3-(3-Hydroxyphenyl)propanoic acid => 3-(2,3-Dihydroxyphenyl)propanoate. 3-(3-Hydroxyphenyl)propanoic acid + Oxygen + NADH + H+ <=> 3-(2,3-Dihydroxyphenyl)propanoate + H2O + NAD+ (R06786, EC 1.14.13.127). Catalysed by 3-(3-hydroxy-phenyl)propionate hydroxylase: BKK81_23890, BKK81_18745, BKK81_21915.
  Phenylacetyl-CoA => Phenylacetic acid. Phenylacetyl-CoA + H2O <=> Phenylacetic acid + CoA (R09840, EC 3.1.2.-). Catalysed by acyl-CoA thioesterase: BKK81_17890.
  Phenyllactate <=> Phenylpyruvate. Phenyllactate + NAD+ <=> Phenylpyruvate + NADH + H+ (R01370, EC 1.1.1.237). Catalysed by hydroxycarboxylate dehydrogenase B: BKK81_30325.
  Phenylpyruvate <=> L-Phenylalanine. L-Phenylalanine + 2-Oxoglutarate <=> Phenylpyruvate + L-Glutamate (R00694, EC 2.6.1.1, 2.6.1.57, 2.6.1.9). Catalysed by aspartate aminotransferase: BKK81_11080, BKK81_05735, BKK81_29235; histidinol-phosphate aminotransferase: BKK81_00125, BKK81_18490, BKK81_07055; aromatic-amino-acid transaminase: BKK81_08595, BKK81_32090.
  D-Phenylalanine => Phenylpyruvate. D-Phenylalanine + H2O + Quinone <=> Phenylpyruvate + Ammonia + Hydroquinone (R01374, EC 1.4.5.1). Catalysed by D-amino-acid dehydrogenase: BKK81_27125, BKK81_07170, BKK81_27630, BKK81_31930.
  Phenylpyruvate => 2-Hydroxyphenylacetate. Phenylpyruvate + Oxygen <=> 2-Hydroxyphenylacetate + CO2 (R01372, EC 1.13.11.27). Catalysed by 4-hydroxyphenylpyruvate dioxygenase: BKK81_18780, BKK81_32080.
  Phenylacetaldehyde <=> Phenylacetic acid. Phenylacetaldehyde + NAD+ + H2O <=> Phenylacetic acid + NADH + H+ (R02536, EC 1.2.1.39). Catalysed by phenylacetaldehyde dehydrogenase: BKK81_18970.
  D-Phenylalanine <=> Phenylpyruvate. D-Phenylalanine + 2-Oxoglutarate <=> Phenylpyruvate + D-Glutamate (R01582, EC 2.6.1.21). Catalysed by D-alanine transaminase: BKK81_10025.
  2-Phenylacetamide => Phenylacetic acid. 2-Phenylacetamide + H2O <=> Phenylacetic acid + Ammonia (R02540, EC 3.5.1.4). Catalysed by amidase: BKK81_00005, BKK81_19055, BKK81_28165, BKK81_32725, BKK81_18370, BKK81_22815, BKK81_31630, BKK81_22980, BKK81_11570, BKK81_04500, BKK81_10075, BKK81_29485.
  L-Phenylalanine => 2-Phenylacetamide. L-Phenylalanine + Oxygen <=> 2-Phenylacetamide + CO2 (R00698, EC 1.11.1.21). Catalysed by catalase-peroxidase: BKK81_11960, BKK81_12365.
  L-Phenylalanine => L-Tyrosine. Tetrahydrobiopterin + L-Phenylalanine + Oxygen <=> Dihydrobiopterin + L-Tyrosine + H2O (R01795, EC 1.14.16.1). Catalysed by phenylalanine-4-hydroxylase: BKK81_01475.
  Phenyllactate <=> Phenylpyruvate. Phenyllactate + NADP+ <=> Phenylpyruvate + NADPH + H+ (R01371, EC 1.1.1.237). Catalysed by hydroxycarboxylate dehydrogenase B: BKK81_30325.
  Phenylethyl alcohol <=> Phenylacetaldehyde. Phenylethyl alcohol + NAD+ <=> Phenylacetaldehyde + NADH + H+ (R02611, EC 1.1.1.90). Catalysed by aryl-alcohol dehydrogenase: BKK81_31240.

[Modules complete in this genome]
  Trans-cinnamate degradation, trans-cinnamate => acetyl-CoA (M00545)
